UDP-N-acetyl-D-glucosamine biosynthesis I in Candidatus Gallimonas merdigallinarum
Subsystem of Gallimonas_merdigallinarum_corn_gapFilled_adapted (ParkinsonLab/Chicken_microbiome), a genome-scale metabolic model of Candidatus Gallimonas merdigallinarum. It holds 6 reactions and 2 genes.

- D-glucose-6-phosphate <-> D-fructose-6-phosphate in the cytosol. D-glucose-6-phosphate aldose-ketose-isomerase (EC 5.3.1.9), encoded by k141_422_2248_965.
- L-Glutamine + D-fructose-6-phosphate <-> L-Glutamate + D-Glucosamine phosphate in the cytosol. L-glutamine:D-fructose-6-phosphate isomerase (deaminating) (EC 2.6.1.16, 5.3.1.19), encoded by k141_644_191_1939.
- L-Glutamine + 6-O-phosphonato-beta-D-fructofuranose <-> L-Glutamate + D-Glucosamine phosphate in the cytosol. L-glutamine:D-fructose-6-phosphate isomerase (deaminating) (EC 2.6.1.16, 5.3.1.19), encoded by k141_644_191_1939.
- beta-D-Glucose 6-phosphate <-> D-fructose-6-phosphate in the cytosol. beta-D-Glucose 6-phosphate ketol-isomerase (EC 5.3.1.9), encoded by k141_422_2248_965.
- D-glucose-6-phosphate <-> beta-D-Glucose 6-phosphate in the cytosol. alpha-D-Glucose 6-phosphate ketol-isomerase (EC 5.3.1.9), encoded by k141_422_2248_965.
- 6-O-phosphonato-alpha-D-glucopyranose <-> 6-O-phosphonato-beta-D-fructofuranose in the cytosol. alpha-D-Glucose 6-phosphate ketol-isomerase (EC 5.3.1.9), encoded by k141_422_2248_965.

Genes: k141_644_191_1939, k141_422_2248_965